5-phospho-alpha-D-ribose 1-diphosphate biosynthesis in Leucothrix arctica

Class: Metabolic intermediate biosynthesis. Proteins placed by automatic annotation (unreviewed entries).

Sub-pathway: 5-phospho-alpha-D-ribose 1-diphosphate from D-ribose 5-phosphate (route I)
Step 1 of 1: ribose-phosphate diphosphokinase (EC 2.7.6.1). Genes: prs (DKT75_01810, A0A317CKJ9)
  D-ribose 5-phosphate + ATP = 5-phospho-alpha-D-ribose 1-diphosphate + AMP + H(+) [RHEA:15609]

Sub-pathway: 5-phospho-alpha-D-ribose 1-diphosphate from D-ribose 5-phosphate (route II)
Step 3 of 3: ribose 1,5-bisphosphate phosphokinase (EC 2.7.4.23). Genes: DKT75_09475 (A0A317CC01)
  alpha-D-ribose 1,5-bisphosphate + ATP = 5-phospho-alpha-D-ribose 1-diphosphate + ADP [RHEA:20109]
